# Photosynthesis > photophosphorylation > ATP synthase complex > peripheral CF1 subcomplex > subunit beta

Organism: Medicago truncatula
Source: MapMan bin assignment (PLAZA 5.0)

Genes assigned to this bin (5):
- Medtr4g451275
- Medtr7g033765
- Medtr3g035730
- Medtr0002s0650
- Medtr7g021780

Identifier: 1.1.9.2.2
Parent bin: Photosynthesis > photophosphorylation > ATP synthase complex > peripheral CF1 subcomplex
